Protein translocation > nucleus > nucleocytoplasmic transport > nuclear pore complex (NPC) > cytoplasmic filaments > nucleoporin (CG1)
Dioscorea dumetorum, MapMan bin assignment (PLAZA 5.0)

Identifier: 23.5.1.1.7.2
Parent bin: Protein translocation > nucleus > nucleocytoplasmic transport > nuclear pore complex (NPC) > cytoplasmic filaments

Genes assigned to this bin (2):
- DDU500G0272
- DDU757G0005
